A KEGG organism pathway
Organism: Thermodesulfobacterium geofontis (Prokaryotes > Bacteria > Thermodesulfobacteriota > Thermodesulfobacterium)
The steps and any description are KEGG's general ones. This genome's genes are matched to them by orthology.

Reaction sequence 1 (genes listed for only part of it)
1) D-Ribulose 5-phosphate + Formaldehyde => D-arabino-Hex-3-ulose 6-phosphate. Reaction R05338. No gene is listed for this step.
2) D-arabino-Hex-3-ulose 6-phosphate => D-Fructose 6-phosphate. Reaction R05339. No gene is listed for this step.
3) D-Fructose 6-phosphate => D-Fructose 1,6-bisphosphate. ATP + D-Fructose 6-phosphate <=> ADP + D-Fructose 1,6-bisphosphate (R00756, EC 2.7.1.11). Catalysed by 6-phosphofructokinase 1: TOPB45_1305.
4) D-Fructose 1,6-bisphosphate <=> D-Glyceraldehyde 3-phosphate. D-Fructose 1,6-bisphosphate <=> Glycerone phosphate + D-Glyceraldehyde 3-phosphate (R01068, EC 4.1.2.13). Catalysed by fructose 1,6-bisphosphate aldolase/phosphatase: TOPB45_0677; fructose-bisphosphate aldolase, class II: TOPB45_1302.

Further reactions
  Glycine => L-Serine. 5,10-Methylenetetrahydrofolate + Glycine + H2O <=> Tetrahydrofolate + L-Serine (R00945, EC 2.1.2.1). Catalysed by glycine hydroxymethyltransferase: TOPB45_0743.
  2-Phospho-D-glycerate <=> Phosphoenolpyruvate. 2-Phospho-D-glycerate <=> Phosphoenolpyruvate + H2O (R00658, EC 4.2.1.11). Catalysed by enolase 1/2/3: TOPB45_0128.
  Phosphoenolpyruvate => Oxaloacetate. Orthophosphate + Oxaloacetate <=> H2O + Phosphoenolpyruvate + CO2 (R00345, EC 4.1.1.31). Catalysed by phosphoenolpyruvate carboxylase: TOPB45_1582.
  Oxaloacetate => (S)-Malate. (S)-Malate + NAD+ <=> Oxaloacetate + NADH + H+ (R00342, EC 1.1.1.37). Catalysed by malate dehydrogenase: TOPB45_0217.
  Acetate <=> Acetyl-CoA. ATP + Acetate + CoA <=> AMP + Diphosphate + Acetyl-CoA (R00235, EC 6.2.1.1). Catalysed by acetyl-CoA synthetase: TOPB45_0636.
  Acetyl-CoA => 5-Methyl-5,6,7,8-tetrahydromethanopterin. Acetyl-CoA + 5,6,7,8-Tetrahydromethanopterin <=> CoA + 5-Methyl-5,6,7,8-tetrahydromethanopterin + CO (R09096). Catalysed by acetyl-CoA decarbonylase/synthase, CODH/ACS complex subunit gamma: TOPB45_0393.
  (2R)-3-Sulfolactate => 3-Sulfopyruvate. (2R)-3-Sulfolactate + NAD+ <=> 3-Sulfopyruvate + NADH + H+ (R07136, EC 1.1.1.37). Catalysed by malate dehydrogenase: TOPB45_0217.
  D-Fructose 1,6-bisphosphate => D-Fructose 6-phosphate. D-Fructose 1,6-bisphosphate + H2O <=> D-Fructose 6-phosphate + Orthophosphate (R00762, EC 3.1.3.11). Catalysed by fructose 1,6-bisphosphate aldolase/phosphatase: TOPB45_0677.
  3-Phospho-D-glycerate => 3-Phosphonooxypyruvate. 3-Phospho-D-glycerate + NAD+ <=> 3-Phosphonooxypyruvate + NADH + H+ (R01513, EC 1.1.1.95). Catalysed by D-3-phosphoglycerate dehydrogenase / 2-oxoglutarate reductase: TOPB45_0023.
  CO2 <=> CO. CO + H2O + 2 Oxidized ferredoxin <=> CO2 + 2 Reduced ferredoxin + 2 H+ (R07157, EC 1.2.7.4). Catalysed by anaerobic carbon-monoxide dehydrogenase catalytic subunit: TOPB45_0398.
  CO => Acetyl-CoA. Acetyl-CoA + Tetrahydrosarcinapterin <=> CoA + 5-Methyl-H4SPT + CO (R10219). Catalysed by acetyl-CoA decarbonylase/synthase, CODH/ACS complex subunit gamma: TOPB45_0393.
  L-Serine => 5,10-Methylenetetrahydromethanopterin. L-Serine + 5,6,7,8-Tetrahydromethanopterin <=> 5,10-Methylenetetrahydromethanopterin + Glycine + H2O (R09099, EC 2.1.2.1). Catalysed by glycine hydroxymethyltransferase: TOPB45_0743.
  2-Phospho-D-glycerate <=> 3-Phospho-D-glycerate (R01518, EC 5.4.2.12). Catalysed by 2,3-bisphosphoglycerate-independent phosphoglycerate mutase: TOPB45_0850, TOPB45_1613.
  Formate => CO2. Formate + NAD+ <=> H+ + CO2 + NADH (R00519, EC 1.17.1.9). Catalysed by formate dehydrogenase major subunit: TOPB45_0497, TOPB45_1449; formate dehydrogenase iron-sulfur subunit: TOPB45_0498, TOPB45_1450.
  Acetyl-CoA => Pyruvate. 2 Reduced ferredoxin + Acetyl-CoA + CO2 + 2 H+ <=> 2 Oxidized ferredoxin + Pyruvate + CoA (R01196, EC 1.2.7.1). Catalysed by pyruvate ferredoxin oxidoreductase alpha subunit: TOPB45_1600; pyruvate ferredoxin oxidoreductase beta subunit: TOPB45_1601; pyruvate ferredoxin oxidoreductase delta subunit: TOPB45_1599; pyruvate ferredoxin oxidoreductase gamma subunit: TOPB45_1598.
  Pyruvate => Phosphoenolpyruvate. ATP + Pyruvate + H2O <=> AMP + Phosphoenolpyruvate + Orthophosphate (R00199, EC 2.7.9.2). Catalysed by pyruvate, water dikinase: TOPB45_0109.

This pathway is Methane metabolism - Thermodesulfobacterium geofontis.
KEGG pathway top00680
Class: Metabolism > Energy metabolism
